Aminoacyl-tRNA synthetases in Candidatus Methanoplasma termitum MpT1

Genome GCF_000800805.1 (Thermoplasmatota); 22 of 26 orthologous groups present.

- AlaS, Alanyl-tRNA synthetase (COG0013; EC 6.1.1.7): Mpt1_RS00345 (WP_048111215.1, 392 aa), Mpt1_RS00700 (WP_048111340.1, 586 aa)
  tRNA(Ala) + L-alanine + ATP = L-alanyl-tRNA(Ala) + AMP + diphosphate
- AsnS, Aspartyl/asparaginyl-tRNA synthetase (COG0017; EC 6.1.1.22): Mpt1_RS03630 (WP_048112266.1, 434 aa)
  tRNA(Asn) + L-asparagine + ATP = L-asparaginyl-tRNA(Asn) + AMP + diphosphate + H(+)
- ArgS, Arginyl-tRNA synthetase (COG0018; EC 6.1.1.19): Mpt1_RS04545 (WP_048112602.1, 571 aa)
  tRNA(Arg) + L-arginine + ATP = L-arginyl-tRNA(Arg) + AMP + diphosphate
- AspS, Aspartyl-tRNA synthetase (COG0173; EC 6.1.1.12): Mpt1_RS00355 (WP_048111220.1, 605 aa)
  tRNA(Asp) + L-aspartate + ATP = L-aspartyl-tRNA(Asp) + AMP + diphosphate
- CysS, Cysteinyl-tRNA synthetase (COG0215; EC 6.1.1.16): Mpt1_RS03260 (WP_048113766.1, 468 aa)
  tRNA(Cys) + L-cysteine + ATP = L-cysteinyl-tRNA(Cys) + AMP + diphosphate
- GatA, Asp-tRNAAsn/Glu-tRNAGln amidotransferase A subunit or related amidase (COG0154; EC 6.3.5.7): Mpt1_RS00370 (WP_048111224.1, 440 aa)
  L-glutamyl-tRNA(Gln) + L-glutamine + ATP + H2O = L-glutaminyl-tRNA(Gln) + L-glutamate + ADP + phosphate + H(+)
- GatB, Asp-tRNAAsn/Glu-tRNAGln amidotransferase B subunit (COG0064): Mpt1_RS00365 (WP_048111222.1, 445 aa)
- GatC, Asp-tRNAAsn/Glu-tRNAGln amidotransferase C subunit (COG0721): Mpt1_RS00375 (WP_048111226.1, 90 aa)
- GRS1, Glycyl-tRNA synthetase (COG0423; EC 6.1.1.14): Mpt1_RS03060 (WP_048112034.1, 570 aa)
  tRNA(Gly) + glycine + ATP = glycyl-tRNA(Gly) + AMP + diphosphate
- HisS, Histidyl-tRNA synthetase (COG0124; EC 6.1.1.21): Mpt1_RS03860 (WP_048112348.1, 415 aa)
  tRNA(His) + L-histidine + ATP = L-histidyl-tRNA(His) + AMP + diphosphate + H(+)
- IleS, Isoleucyl-tRNA synthetase (COG0060; EC 6.1.1.5): Mpt1_RS01900 (WP_048111607.1, 982 aa)
  tRNA(Ile) + L-isoleucine + ATP = L-isoleucyl-tRNA(Ile) + AMP + diphosphate
- LeuS, Leucyl-tRNA synthetase (COG0495; EC 6.1.1.4): Mpt1_RS02610 (WP_048111819.1, 956 aa)
  tRNA(Leu) + L-leucine + ATP = L-leucyl-tRNA(Leu) + AMP + diphosphate
- LysS, Lysyl-tRNA synthetase (class I) (COG1384; EC 6.1.1.6): Mpt1_RS03895 (WP_048112365.1, 518 aa)
  tRNA(Lys) + L-lysine + ATP = L-lysyl-tRNA(Lys) + AMP + diphosphate
- MetG, Methionyl-tRNA synthetase (COG0143; EC 6.1.1.10): Mpt1_RS01770 (WP_048111587.1, 740 aa)
  tRNA(Met) + L-methionine + ATP = L-methionyl-tRNA(Met) + AMP + diphosphate
- PheS, Phenylalanyl-tRNA synthetase alpha subunit (COG0016; EC 6.1.1.20): Mpt1_RS02810 (WP_238603143.1, 235 aa), Mpt1_RS04570 (WP_048112610.1, 506 aa)
  tRNA(Phe) + L-phenylalanine + ATP = L-phenylalanyl-tRNA(Phe) + AMP + diphosphate + H(+)
- PheT, Phenylalanyl-tRNA synthetase beta subunit (COG0072; EC 6.1.1.20): Mpt1_RS02425 (WP_048111761.1, 551 aa)
  tRNA(Phe) + L-phenylalanine + ATP = L-phenylalanyl-tRNA(Phe) + AMP + diphosphate + H(+)
- ProS, Prolyl-tRNA synthetase (COG0442; EC 6.1.1.15): Mpt1_RS06595 (WP_048113321.1, 467 aa)
  tRNA(Pro) + L-proline + ATP = L-prolyl-tRNA(Pro) + AMP + diphosphate
- SerS, Seryl-tRNA synthetase (COG0172; EC 6.1.1.11): Mpt1_RS00860 (WP_048111400.1, 420 aa)
  (1) tRNA(Ser) + L-serine + ATP = L-seryl-tRNA(Ser) + AMP + diphosphate + H(+). (2) tRNA(Sec) + L-serine + ATP = L-seryl-tRNA(Sec) + AMP + diphosphate + H(+)
- TrpS, Tryptophanyl-tRNA synthetase (COG0180; EC 6.1.1.2): Mpt1_RS04575 (WP_048112612.1, 373 aa)
  tRNA(Trp) + L-tryptophan + ATP = L-tryptophyl-tRNA(Trp) + AMP + diphosphate + H(+)
- TyrS, Tyrosyl-tRNA synthetase (COG0162; EC 6.1.1.1): Mpt1_RS05305 (WP_048112872.1, 355 aa)
  tRNA(Tyr) + L-tyrosine + ATP = L-tyrosyl-tRNA(Tyr) + AMP + diphosphate + H(+)
- ThrS, Threonyl-tRNA synthetase (COG0441; EC 6.1.1.3): Mpt1_RS01545 (WP_048111554.1, 611 aa)
  tRNA(Thr) + L-threonine + ATP = L-threonyl-tRNA(Thr) + AMP + diphosphate + H(+)
- ValS, Valyl-tRNA synthetase (COG0525; EC 6.1.1.9): Mpt1_RS03050 (WP_048112030.1, 872 aa)
  tRNA(Val) + L-valine + ATP = L-valyl-tRNA(Val) + AMP + diphosphate
Not found in this genome: GlyS (COG0751), GlyQ (COG0752), LysU (COG1190), SepRS (COG2024)
